Pathway: Lipopolysaccharide biosynthesis - Parabacteroides distasonis
KEGG pathway pdi00540
Organism: Parabacteroides distasonis (Prokaryotes > Bacteria > Bacteroidota > Parabacteroides)
Genes are placed on KEGG's reference pathway by orthology. The organism may not use every step.
Class: Metabolism > Glycan biosynthesis and metabolism

KDO2-lipid A biosynthesis, Raetz pathway, LpxL-LpxM type (module M00060, partly present)
(1) UDP-N-acetyl-alpha-D-glucosamine => UDP-3-O-(3-hydroxytetradecanoyl)-N-acetylglucosamine. (3R)-3-Hydroxytetradecanoyl-[acyl-carrier protein] + UDP-N-acetyl-alpha-D-glucosamine <=> Acyl-carrier protein + UDP-3-O-(3-hydroxytetradecanoyl)-N-acetylglucosamine (R04567, EC 2.3.1.129). Catalysed by UDP-N-acetylglucosamine acyltransferase: BDI_2106.
(2) UDP-3-O-(3-hydroxytetradecanoyl)-N-acetylglucosamine => UDP-3-O-(3-hydroxytetradecanoyl)-D-glucosamine. UDP-3-O-(3-hydroxytetradecanoyl)-N-acetylglucosamine + H2O <=> UDP-3-O-(3-hydroxytetradecanoyl)-D-glucosamine + Acetate (R04587, EC 3.5.1.108). Catalysed by UDP-3-O-[3-hydroxymyristoyl] N-acetylglucosamine deacetylase / 3-hydroxyacyl-[acyl-carrier-protein] dehydratase: BDI_2105.
(3) UDP-3-O-(3-hydroxytetradecanoyl)-D-glucosamine => UDP-2,3-bis(3-hydroxytetradecanoyl)glucosamine. UDP-3-O-(3-hydroxytetradecanoyl)-D-glucosamine + (3R)-3-Hydroxytetradecanoyl-[acyl-carrier protein] <=> UDP-2,3-bis(3-hydroxytetradecanoyl)glucosamine + Acyl-carrier protein (R04550, EC 2.3.1.191). Catalysed by UDP-3-O-[3-hydroxymyristoyl] glucosamine N-acyltransferase: BDI_2104.
(4) UDP-2,3-bis(3-hydroxytetradecanoyl)glucosamine => Lipid X. UDP-2,3-bis(3-hydroxytetradecanoyl)glucosamine + H2O <=> UMP + Lipid X (R04549, EC 3.6.1.54). Catalysed by UDP-2,3-diacylglucosamine hydrolase: BDI_2591.
(5) UDP-2,3-bis(3-hydroxytetradecanoyl)glucosamine + Lipid X => Lipid A disaccharide. UDP-2,3-bis(3-hydroxytetradecanoyl)glucosamine + Lipid X <=> UDP + Lipid A disaccharide (R04606, EC 2.4.1.182). Catalysed by lipid-A-disaccharide synthase: BDI_2636.
(6) Lipid A disaccharide => 2,3,2'3'-Tetrakis(3-hydroxytetradecanoyl)-D-glucosaminyl-1,6-beta-D-glucosamine 1,4'-bisphosphate. ATP + Lipid A disaccharide <=> ADP + 2,3,2'3'-Tetrakis(3-hydroxytetradecanoyl)-D-glucosaminyl-1,6-beta-D-glucosamine 1,4'-bisphosphate (R04657, EC 2.7.1.130). Catalysed by tetraacyldisaccharide 4'-kinase: BDI_3942.
(7) 2,3,2'3'-Tetrakis(3-hydroxytetradecanoyl)-D-glucosaminyl-1,6-beta-D-glucosamine 1,4'-bisphosphate => 3-Deoxy-D-manno-octulosonyl-lipid IV(A). 2,3,2'3'-Tetrakis(3-hydroxytetradecanoyl)-D-glucosaminyl-1,6-beta-D-glucosamine 1,4'-bisphosphate + CMP-3-deoxy-D-manno-octulosonate <=> 3-Deoxy-D-manno-octulosonyl-lipid IV(A) + CMP (R04658, EC 2.4.99.12). Catalysed by 3-deoxy-D-manno-octulosonic-acid transferase: BDI_2288.
(8) 3-Deoxy-D-manno-octulosonyl-lipid IV(A) => KDO2-lipid IVA. 3-Deoxy-D-manno-octulosonyl-lipid IV(A) + CMP-3-deoxy-D-manno-octulosonate <=> KDO2-lipid IVA + CMP (R05074, EC 2.4.99.13). Catalysed by 3-deoxy-D-manno-octulosonic-acid transferase: BDI_2288.
(9) KDO2-lipid IVA => Lauroyl-KDO2-lipid IV(A). Dodecanoyl-[acyl-carrier protein] + KDO2-lipid IVA <=> Lauroyl-KDO2-lipid IV(A) + Acyl-carrier protein (R05146, EC 2.3.1.241). Catalysed by Kdo2-lipid IVA lauroyltransferase/acyltransferase: BDI_0047.
(10) Lauroyl-KDO2-lipid IV(A) => KDO2-lipid A. Reaction R05075. No gene is listed for this step.

Further reactions
  D-Arabinose 5-phosphate => 3-Deoxy-D-manno-octulosonate 8-phosphate. 3-Deoxy-D-manno-octulosonate 8-phosphate + Orthophosphate <=> Phosphoenolpyruvate + D-Arabinose 5-phosphate + H2O (R03254, EC 2.5.1.55). Catalysed by 2-dehydro-3-deoxyphosphooctonate aldolase (KDO 8-P synthase): BDI_0285.
  3-Deoxy-D-manno-octulosonate 8-phosphate => 3-Deoxy-D-manno-octulosonate. 3-Deoxy-D-manno-octulosonate 8-phosphate + H2O <=> 3-Deoxy-D-manno-octulosonate + Orthophosphate (R03350, EC 3.1.3.45). Catalysed by 3-deoxy-D-manno-octulosonate 8-phosphate phosphatase (KDO 8-P phosphatase): BDI_0168.
  3-Deoxy-D-manno-octulosonate => CMP-3-deoxy-D-manno-octulosonate. CTP + 3-Deoxy-D-manno-octulosonate <=> Diphosphate + CMP-3-deoxy-D-manno-octulosonate (R03351, EC 2.7.7.38). Catalysed by 3-deoxy-manno-octulosonate cytidylyltransferase (CMP-KDO synthetase): BDI_0522, BDI_2631.
  Octadecanoyl-[acyl-carrier protein] + H. pylori KDO2-lipid IVA <=> Stearoyl-KDO2-lipid IVA + Acyl-carrier protein (R12193, EC 2.3.1.-). Catalysed by Kdo2-lipid IVA lauroyltransferase/acyltransferase: BDI_0047.
  D-Arabinose 5-phosphate <=> D-Ribulose 5-phosphate (R01530, EC 5.3.1.13). Catalysed by arabinose-5-phosphate isomerase: BDI_2900.
  3-Deoxy-D-manno-octulosonyl-lipid IV(A) + CMP-3-deoxy-D-manno-octulosonate <=> Di[3-deoxy-D-manno-octulosonyl]-lipid IV(A) + CMP (R06285, EC 2.4.99.13). Catalysed by 3-deoxy-D-manno-octulosonic-acid transferase: BDI_2288.
